Organism: Zea mays Ms71
Source: MaizeGDB_E2P2_Ms71 E2P2 pathway table (computationally predicted pathway/genome database)

Reaction steps:
1. chlorophyll a + 3 H+ => pheophytin a + Mg2+ (EC 4.99.1.10)
   no enzyme is linked to this step in the database
2. pheophytin a + H2O => pheophorbide a + phytol + 2 H+ (EC 3.1.1.14)
   enzyme: chlorophyllase, encoded by Zm00035ab040420, Zm00035ab049360, Zm00035ab319580
3. pheophorbide a + dioxygen + 2 reduced ferredoxin [iron-sulfur] cluster + 2 H+ => epoxypheophorbide a + H2O + 2 oxidized ferredoxin [iron-sulfur] cluster
   no enzyme is linked to this step in the database
4. epoxypheophorbide a + H2O => red chlorophyll catabolite (spontaneous)
5. red chlorophyll catabolite + 2 reduced ferredoxin [iron-sulfur] cluster + 2 H+ => primary fluorescent chlorophyll catabolite + 2 oxidized ferredoxin [iron-sulfur] cluster (EC 1.3.7.12)
   enzyme: red chlorophyll catabolite reductase, encoded by Zm00035ab028850

Genes (4): Zm00035ab040420, Zm00035ab049360, Zm00035ab319580, Zm00035ab028850

The pathway described above is: chlorophyll a degradation II

Identifier: PWY-6927
Pathway class: Chlorophyll a Degradation
Linked pathways: chlorophyll a -> chlorophyll cycle
Evidence in the reference record: computational

Summary (from the reference record of this pathway):
General Background Chlorophyll degradation, corresponding to the loss of green color, is an integral part of leaf senescence and fruit ripening [PMID 16113212, 15012204, 10767575, 12675736]. Chlorophyll degradation may follow one of two routes, likely depending on the physiogical context in which it occurs. This pathway, chlorophyll a degradation II, begins in the chloroplast and may be the primary route for chlorophyll degradation in senescing leaves in Arabidopsis thaliana col and other species, such as broccoli (Brassica oleracea) [PMID 19304936, 20727617]. Meanwhile, the chlorophyll a degradation I pathway may be cytosolic and may operate during fruit senescence and in response to pathogens and wounding [PMID 15598807, 18633118]. Both of these pathways appear to lead to the production of a colourless, blue-fluorescing intermediate (primary fluorescent chlorophyll catabolite or pFCC) via the formation of a red chlorophyll catabolite (RCC). Following export of pFCC from the chloroplast, the final steps of chlorophyll catabolism are species-specific and involve a diversity of modifications of pFCC before the catabolites are finally stored in the vacuole in the form of a nonfluorescent chlorophyll catabolite, or NCCs [PMID 15012204, 16448336]. NCCs share a common tetrapyrrolic skeleton with an oxygenolytically opened porphyrin macrocycle, with peripheral, species-specific modification at several side chains within different NCCs. The final conversion of modified FCCs to NCCs is a non-enzymatic reaction catalyzed by the acidic vacuolar pH. About This Pathway In this route of chlorophyll degradation, the magnesium is removed from chlorophyll a prior to the dephytylation step. The first enzyme in this pathway has not been discovered to date, but the pheophyinase (PPH) enzyme catalyzing the second reaction in Arabidopsis thaliana col has been identified and characterized [PMID 19304936]. Evidence for this alternative route was collected after it was observed that the two chlorophyllases that catalyze the first step of the chlorophyll a degradation I variant pathway are not required for chlorophyll breakdown during leaf senescence in Arabidopsis thaliana col [PMID 17996203]. It was also noted that PPH transcript levels are upregulated in senescing Arabidopsis leaves [PMID 19304936]. The next two steps, which are shared by both variant pathways, are decisive in the loss of green colour. The ring-opening of, and production of the first identifiable colourless product pFCC from pheophorbide a requires two proteins from gerontoplasts membranes and stroma. Opening of the ring through oxygenolysis of pheophorbide a is catalyzed by the membrane-localized, nonheme iron-containing monooxygenase, pheophorbide a oxygenase (PaO) which yields red bilin RCC. This compound is channeled to RCCR which further reduces it to form pFCC. Both enzymes use reduced ferredoxin as immediate electron donor [PMID 15012204].
